Organism: Humulus lupulus
Source: PlantRegMap
Method: promoter scan with the factor's binding motif, no further support

Genes with the motif in their promoter (334):
HL.SW.v1.0.G000197 HL.SW.v1.0.G000246 HL.SW.v1.0.G000431 HL.SW.v1.0.G000912 HL.SW.v1.0.G000958 HL.SW.v1.0.G001263 HL.SW.v1.0.G001393 HL.SW.v1.0.G001396 HL.SW.v1.0.G001451 HL.SW.v1.0.G001491 HL.SW.v1.0.G001769 HL.SW.v1.0.G001853 HL.SW.v1.0.G002369 HL.SW.v1.0.G002593 HL.SW.v1.0.G002595 HL.SW.v1.0.G002717 HL.SW.v1.0.G002886 HL.SW.v1.0.G003174 HL.SW.v1.0.G003425 HL.SW.v1.0.G003486 HL.SW.v1.0.G003641 HL.SW.v1.0.G003696 HL.SW.v1.0.G003911 HL.SW.v1.0.G004030 HL.SW.v1.0.G004084
HL.SW.v1.0.G004096 HL.SW.v1.0.G004113 HL.SW.v1.0.G004147 HL.SW.v1.0.G004239 HL.SW.v1.0.G004413 HL.SW.v1.0.G004601 HL.SW.v1.0.G004708 HL.SW.v1.0.G004761 HL.SW.v1.0.G004908 HL.SW.v1.0.G004978 HL.SW.v1.0.G005242 HL.SW.v1.0.G005255 HL.SW.v1.0.G005692 HL.SW.v1.0.G005742 HL.SW.v1.0.G005785 HL.SW.v1.0.G005824 HL.SW.v1.0.G005932 HL.SW.v1.0.G006238 HL.SW.v1.0.G006568 HL.SW.v1.0.G006958 HL.SW.v1.0.G007123 HL.SW.v1.0.G007135 HL.SW.v1.0.G007526 HL.SW.v1.0.G007700 HL.SW.v1.0.G008117
HL.SW.v1.0.G008440 HL.SW.v1.0.G008654 HL.SW.v1.0.G008696 HL.SW.v1.0.G008924 HL.SW.v1.0.G009177 HL.SW.v1.0.G009215 HL.SW.v1.0.G009241 HL.SW.v1.0.G009270 HL.SW.v1.0.G009313 HL.SW.v1.0.G009486 HL.SW.v1.0.G009519 HL.SW.v1.0.G009588 HL.SW.v1.0.G009589 HL.SW.v1.0.G009609 HL.SW.v1.0.G010025 HL.SW.v1.0.G010282 HL.SW.v1.0.G010345 HL.SW.v1.0.G010531 HL.SW.v1.0.G010754 HL.SW.v1.0.G010756 HL.SW.v1.0.G010992 HL.SW.v1.0.G011003 HL.SW.v1.0.G011161 HL.SW.v1.0.G011540 HL.SW.v1.0.G011711
HL.SW.v1.0.G011767 HL.SW.v1.0.G011870 HL.SW.v1.0.G011915 HL.SW.v1.0.G011968 HL.SW.v1.0.G012362 HL.SW.v1.0.G012371 HL.SW.v1.0.G012537 HL.SW.v1.0.G012714 HL.SW.v1.0.G012753 HL.SW.v1.0.G012871 HL.SW.v1.0.G013032 HL.SW.v1.0.G013232 HL.SW.v1.0.G013456 HL.SW.v1.0.G013575 HL.SW.v1.0.G013695 HL.SW.v1.0.G013762 HL.SW.v1.0.G013948 HL.SW.v1.0.G014057 HL.SW.v1.0.G014105 HL.SW.v1.0.G014295 HL.SW.v1.0.G014385 HL.SW.v1.0.G014469 HL.SW.v1.0.G014475 HL.SW.v1.0.G014546 HL.SW.v1.0.G014575
HL.SW.v1.0.G014811 HL.SW.v1.0.G015065 HL.SW.v1.0.G015066 HL.SW.v1.0.G015075 HL.SW.v1.0.G015094 HL.SW.v1.0.G015157 HL.SW.v1.0.G015188 HL.SW.v1.0.G015286 HL.SW.v1.0.G015527 HL.SW.v1.0.G015565 HL.SW.v1.0.G015573 HL.SW.v1.0.G015640 HL.SW.v1.0.G015687 HL.SW.v1.0.G015709 HL.SW.v1.0.G015749 HL.SW.v1.0.G015987 HL.SW.v1.0.G016220 HL.SW.v1.0.G016391 HL.SW.v1.0.G016541 HL.SW.v1.0.G016842 HL.SW.v1.0.G016880 HL.SW.v1.0.G016993 HL.SW.v1.0.G017167 HL.SW.v1.0.G017277 HL.SW.v1.0.G017559
HL.SW.v1.0.G017577 HL.SW.v1.0.G017819 HL.SW.v1.0.G018607 HL.SW.v1.0.G018784 HL.SW.v1.0.G018818 HL.SW.v1.0.G019279 HL.SW.v1.0.G019462 HL.SW.v1.0.G019494 HL.SW.v1.0.G019659 HL.SW.v1.0.G019742 HL.SW.v1.0.G019838 HL.SW.v1.0.G019852 HL.SW.v1.0.G019854 HL.SW.v1.0.G020104 HL.SW.v1.0.G020143 HL.SW.v1.0.G020235 HL.SW.v1.0.G020319 HL.SW.v1.0.G020335 HL.SW.v1.0.G020606 HL.SW.v1.0.G020771 HL.SW.v1.0.G020850 HL.SW.v1.0.G021141 HL.SW.v1.0.G021172 HL.SW.v1.0.G021297 HL.SW.v1.0.G021852
HL.SW.v1.0.G022378 HL.SW.v1.0.G022451 HL.SW.v1.0.G022479 HL.SW.v1.0.G023034 HL.SW.v1.0.G023173 HL.SW.v1.0.G023256 HL.SW.v1.0.G023320 HL.SW.v1.0.G023421 HL.SW.v1.0.G023652 HL.SW.v1.0.G023735 HL.SW.v1.0.G023790 HL.SW.v1.0.G023947 HL.SW.v1.0.G024024 HL.SW.v1.0.G024198 HL.SW.v1.0.G024229 HL.SW.v1.0.G024406 HL.SW.v1.0.G024432 HL.SW.v1.0.G024459 HL.SW.v1.0.G024477 HL.SW.v1.0.G024574 HL.SW.v1.0.G025244 HL.SW.v1.0.G025280 HL.SW.v1.0.G025342 HL.SW.v1.0.G025372 HL.SW.v1.0.G025732
HL.SW.v1.0.G025767 HL.SW.v1.0.G025796 HL.SW.v1.0.G025954 HL.SW.v1.0.G026030 HL.SW.v1.0.G026035 HL.SW.v1.0.G026113 HL.SW.v1.0.G026258 HL.SW.v1.0.G026687 HL.SW.v1.0.G026880 HL.SW.v1.0.G027113 HL.SW.v1.0.G027209 HL.SW.v1.0.G027443 HL.SW.v1.0.G027566 HL.SW.v1.0.G027684 HL.SW.v1.0.G027801 HL.SW.v1.0.G027831 HL.SW.v1.0.G027901 HL.SW.v1.0.G027925 HL.SW.v1.0.G028135 HL.SW.v1.0.G028170 HL.SW.v1.0.G028468 HL.SW.v1.0.G028655 HL.SW.v1.0.G028668 HL.SW.v1.0.G028698 HL.SW.v1.0.G028868
HL.SW.v1.0.G028972 HL.SW.v1.0.G028989 HL.SW.v1.0.G029306 HL.SW.v1.0.G029326 HL.SW.v1.0.G029512 HL.SW.v1.0.G029562 HL.SW.v1.0.G029690 HL.SW.v1.0.G029692 HL.SW.v1.0.G030526 HL.SW.v1.0.G030702 HL.SW.v1.0.G030729 HL.SW.v1.0.G031181 HL.SW.v1.0.G031272 HL.SW.v1.0.G031314 HL.SW.v1.0.G031403 HL.SW.v1.0.G031409 HL.SW.v1.0.G031493 HL.SW.v1.0.G032192 HL.SW.v1.0.G032358 HL.SW.v1.0.G032626 HL.SW.v1.0.G032635 HL.SW.v1.0.G032687 HL.SW.v1.0.G032688 HL.SW.v1.0.G032740 HL.SW.v1.0.G032790
HL.SW.v1.0.G032806 HL.SW.v1.0.G032949 HL.SW.v1.0.G033007 HL.SW.v1.0.G033212 HL.SW.v1.0.G033284 HL.SW.v1.0.G033492 HL.SW.v1.0.G033742 HL.SW.v1.0.G033808 HL.SW.v1.0.G033866 HL.SW.v1.0.G033867 HL.SW.v1.0.G033916 HL.SW.v1.0.G033947 HL.SW.v1.0.G034014 HL.SW.v1.0.G034106 HL.SW.v1.0.G034245 HL.SW.v1.0.G034368 HL.SW.v1.0.G034531 HL.SW.v1.0.G034599 HL.SW.v1.0.G034636 HL.SW.v1.0.G034748 HL.SW.v1.0.G034761 HL.SW.v1.0.G034903 HL.SW.v1.0.G034966 HL.SW.v1.0.G034986 HL.SW.v1.0.G035111
HL.SW.v1.0.G035148 HL.SW.v1.0.G035237 HL.SW.v1.0.G035295 HL.SW.v1.0.G035381 HL.SW.v1.0.G035499 HL.SW.v1.0.G035554 HL.SW.v1.0.G035596 HL.SW.v1.0.G035734 HL.SW.v1.0.G036058 HL.SW.v1.0.G036237 HL.SW.v1.0.G036474 HL.SW.v1.0.G036666 HL.SW.v1.0.G036710 HL.SW.v1.0.G036733 HL.SW.v1.0.G036752 HL.SW.v1.0.G036925 HL.SW.v1.0.G036937 HL.SW.v1.0.G036971 HL.SW.v1.0.G037260 HL.SW.v1.0.G037296 HL.SW.v1.0.G037394 HL.SW.v1.0.G037541 HL.SW.v1.0.G037738 HL.SW.v1.0.G037920 HL.SW.v1.0.G038008
HL.SW.v1.0.G038336 HL.SW.v1.0.G038344 HL.SW.v1.0.G038417 HL.SW.v1.0.G038618 HL.SW.v1.0.G038620 HL.SW.v1.0.G038755 HL.SW.v1.0.G038788 HL.SW.v1.0.G039239 HL.SW.v1.0.G039450 HL.SW.v1.0.G039464 HL.SW.v1.0.G039465 HL.SW.v1.0.G039482 HL.SW.v1.0.G039753 HL.SW.v1.0.G039838 HL.SW.v1.0.G039873 HL.SW.v1.0.G039874 HL.SW.v1.0.G039932 HL.SW.v1.0.G040262 HL.SW.v1.0.G040504 HL.SW.v1.0.G040558 HL.SW.v1.0.G041027 HL.SW.v1.0.G041156 HL.SW.v1.0.G041353 HL.SW.v1.0.G041821 HL.SW.v1.0.G041850
HL.SW.v1.0.G042000 HL.SW.v1.0.G042159 HL.SW.v1.0.G042431 HL.SW.v1.0.G042454 HL.SW.v1.0.G042637 HL.SW.v1.0.G043089 HL.SW.v1.0.G043194 HL.SW.v1.0.G043218 HL.SW.v1.0.G043307 HL.SW.v1.0.G043382 HL.SW.v1.0.G043401 HL.SW.v1.0.G043588 HL.SW.v1.0.G044033 HL.SW.v1.0.G044097 HL.SW.v1.0.G044178 HL.SW.v1.0.G044323 HL.SW.v1.0.G044329 HL.SW.v1.0.G044357 HL.SW.v1.0.G044625 HL.SW.v1.0.G044674 HL.SW.v1.0.G044753 HL.SW.v1.0.G044771 HL.SW.v1.0.G044936 HL.SW.v1.0.G045006 HL.SW.v1.0.G045193
HL.SW.v1.0.G045542 HL.SW.v1.0.G045604 HL.SW.v1.0.G045614 HL.SW.v1.0.G045731 HL.SW.v1.0.G045974 HL.SW.v1.0.G046342 HL.SW.v1.0.G046361 HL.SW.v1.0.G046412 HL.SW.v1.0.G046433

Regulon: HL.SW.v1.0.G034529 targets
